Organism: Cyanidioschyzon merolae
Source: MapMan bin assignment (Mercator4 X4, Ensembl Plants 39)

Genes assigned to this bin (1):
- CYME_CMB062C (isopentenyl-diphosphate delta isomerase)

MapMan bin: Secondary metabolism > terpenoids > mevalonate pathway > isopentenyl diphosphate isomerase
Identifier: 9.1.1.7
Parent bin: Secondary metabolism > terpenoids > mevalonate pathway
